A KEGG organism pathway
Organism: Cellulosimicrobium sp. TH-20 (Prokaryotes > Bacteria > Actinomycetota > Cellulosimicrobium)
Projected from a reference pathway through KEGG orthologs, so not all of it need apply to this organism.

Reactions:
  trans-Cinnamate => cis-3-(3-Carboxyethenyl)-3,5-cyclohexadiene-1,2-diol. trans-Cinnamate + Oxygen + NADH + H+ <=> cis-3-(3-Carboxyethenyl)-3,5-cyclohexadiene-1,2-diol + NAD+ (R06783, EC 1.14.12.19). Catalysed by 3-phenylpropionate/trans-cinnamate dioxygenase ferredoxin reductase component: B8281_01910, B8281_06840, B8281_17135; 3-phenylpropionate/trans-cinnamate dioxygenase ferredoxin component: B8281_14085.
  Phenylpropanoate => cis-3-(Carboxy-ethyl)-3,5-cyclo-hexadiene-1,2-diol. Phenylpropanoate + Oxygen + NADH + H+ <=> cis-3-(Carboxy-ethyl)-3,5-cyclo-hexadiene-1,2-diol + NAD+ (R06782, EC 1.14.12.19). Catalysed by 3-phenylpropionate/trans-cinnamate dioxygenase ferredoxin reductase component: B8281_01910, B8281_06840, B8281_17135; 3-phenylpropionate/trans-cinnamate dioxygenase ferredoxin component: B8281_14085.
  Phenylpyruvate <=> L-Phenylalanine. L-Phenylalanine + 2-Oxoglutarate <=> Phenylpyruvate + L-Glutamate (R00694, EC 2.6.1.9). Catalysed by histidinol-phosphate aminotransferase: B8281_14390, B8281_02140.
  D-Phenylalanine => Phenylpyruvate. D-Phenylalanine + H2O + Quinone <=> Phenylpyruvate + Ammonia + Hydroquinone (R01374, EC 1.4.5.1). Catalysed by D-amino-acid dehydrogenase: B8281_02935.
  2-Phenylacetamide => Phenylacetic acid. 2-Phenylacetamide + H2O <=> Phenylacetic acid + Ammonia (R02540, EC 3.5.1.4). Catalysed by amidase: B8281_16525, B8281_12680.
  Phenethylamine <=> Phenylacetaldehyde. Phenethylamine + Oxygen + H2O <=> Phenylacetaldehyde + Ammonia + Hydrogen peroxide (R02613, EC 1.4.3.4). Catalysed by monoamine oxidase: B8281_17400.

Name of this pathway: Phenylalanine metabolism - Cellulosimicrobium sp. TH-20
KEGG pathway cet00360
Class: Metabolism > Amino acid metabolism
